Organism: Marinirhabdus gelatinilytica. Proteins placed by automatic annotation (unreviewed entries).

Sub-pathway: FMN from riboflavin (ATP route)
Step 1 of 1: riboflavin kinase (EC 2.7.1.26); FAD synthase (EC 2.7.7.2). Genes: C8D94_101203 (A0A370QJ12)
  riboflavin + ATP = FMN + ADP + H(+) [RHEA:14357]
  FMN + ATP + H(+) = FAD + diphosphate [RHEA:17237]

Pathway: FMN biosynthesis (cofactor biosynthesis) in Marinirhabdus gelatinilytica.
